Organism: Citrus clementina
Source: MapMan bin assignment (PLAZA 5.0)

Genes assigned to this bin (2):
- LOC18031701 (leucine-rich repeat receptor-like tyrosine-protein kinase PXC3)
- LOC18042269 (probable leucine-rich repeat receptor-like protein kinase At2g33170)

MapMan bin: Protein modification > phosphorylation > TKL protein kinase superfamily > LRR-X protein kinase families > protein kinase (LRR-Xc)
Identifier: 18.4.1.10.3
Parent bin: Protein modification > phosphorylation > TKL protein kinase superfamily > LRR-X protein kinase families
